Path2Models BMID000000141973: Glycerolipid metabolism
Organism: Rickettsia parkeri (strain Portsmouth)
1 reaction and 1 gene.
The model assigns no subsystems; reactions are grouped by the KEGG pathway of their KEGG reaction, so a group may be only a fragment of its pathway. Arrows are two-way because the pipeline did not curate directions.

1. acyl-CoA:1-acyl-sn-glycerol-3-phosphate 2-O-acyltransferase, EC 2.3.1.51
   a 1,2-diacylglycerol-3-phosphate + CoA <=> 1-acyl-sn-glycerol 3-phosphate + acyl-CoA  (intracellular)
   Genes: MC1_04265